import in Adiantum capillus-veneris
Subsystem of Model Exported from COBRA Toolbox (emilpaulitz/PCM), a genome-scale metabolic model of Adiantum capillus-veneris. It holds 25 reactions.

Boundary reactions, chloroplast, enters the system: Photon.
Boundary reactions, cytosol, enters the system: Acetate; Adenosine 5-monophosphate; CO2, carbon dioxide; Coenzyme A; Cytidine triphosphate; Guanosine diphosphate; beta-D-glucose 6-phosphate; Guanosine triphosphate; H2O, water; Hydrosulfide; Nicotinamide adenine dinucleotide; Nitrite; D-Ribose; Sulfate; Uracil; (R)-N6-dihydrolipoyl-L-lysyl-(protein); S-Adenosylmethionine; [GP0101] PC(16:0/18:2(9Z,12Z)); [GP0101] PC(18:1(9Z)_18:2(9Z,12Z)); [GP0101] PC(18:2(9Z,12Z)/18:2(9Z,12Z)); H+, proton; Glutamate; tRNA(Glu); Magnesium_cation.